L-proline biosynthesis in Comamonas kerstersii

Class: Amino-acid biosynthesis. Proteins placed by automatic annotation (unreviewed entries).

Sub-pathway: L-glutamate 5-semialdehyde from L-glutamate
Step 1 of 2: glutamate 5-kinase (EC 2.7.2.11). Genes: proB (AS359_04050, A0A0W7Z0A3)
  L-glutamate + ATP = L-glutamyl 5-phosphate + ADP [RHEA:14877]
Step 2 of 2: glutamate-5-semialdehyde dehydrogenase (EC 1.2.1.41). Genes: proA (AS359_11905, A0A0W7YU20)
  L-glutamate 5-semialdehyde + phosphate + NADP(+) = L-glutamyl 5-phosphate + NADPH + H(+) [RHEA:19541]

Sub-pathway: L-proline from L-glutamate 5-semialdehyde
Step 1 of 1: pyrroline-5-carboxylate reductase (EC 1.5.1.2). Genes: proC (AS359_02915, A0A0W7YZF9)
  L-proline + NADP(+) = (S)-1-pyrroline-5-carboxylate + NADPH + 2 H(+) [RHEA:14109]
  L-proline + NAD(+) = (S)-1-pyrroline-5-carboxylate + NADH + 2 H(+) [RHEA:14105]
